pyrimidine deoxyribonucleotides de novo biosynthesis II in Candidatus Scatosoma pullistercoris
Subsystem of SRR22360832_bin.23 (ParkinsonLab/Chicken_microbiome), a genome-scale metabolic model of Candidatus Scatosoma pullistercoris. It holds 17 reactions and 2 genes.

1. NAD+ phosphohydrolase, EC 3.6.1.23, 3.6.1.9, 3.6.1.19
   H2O + NAD -> AMP + 2 H+ + Nicotinamide ribonucleotide  (cytosol)
   Genes: k141_94303_2480_1155

2. FAD nucleotidohydrolase, EC 3.6.1.23, 3.6.1.9, 3.6.1.19
   H2O + FAD -> AMP + 2 H+ + FMN  (cytosol)
   Genes: k141_94303_2480_1155

3. TMDSf, EC 2.1.1.45
   5-10-Methylenetetrahydrofolate + dUMP + FMNH2 <-> H+ + FMN + Tetrahydrofolate + dTMP  (cytosol)
   Genes: k141_262475_4689_5483

4. UDP-glucose glucophosphohydrolase, EC 3.6.1.23, 3.6.1.9, 3.6.1.19
   H2O + UDP-glucose -> 2 H+ + UMP + Glucose-1-phosphate  (cytosol)
   Genes: k141_94303_2480_1155

5. GTP diphosphohydrolase (diphosphate-forming), EC 3.6.1.23, 3.6.1.9, 3.6.1.19
   H2O + GTP -> 2 H+ + PPi + GMP  (cytosol)
   Genes: k141_94303_2480_1155

6. 3'-phosphoadenylyl-sulfate sulfohydrolase, EC 3.6.1.23, 3.6.1.9, 3.6.1.19
   H2O + 3-phosphoadenylylsulfate -> 2 H+ + Adenosine 3-5-bisphosphate + Sulfate  (cytosol)
   Genes: k141_94303_2480_1155

7. Uridine triphosphate pyrophosphohydrolase, EC 3.6.1.23, 3.6.1.9, 3.6.1.19
   H2O + UTP -> 2 H+ + PPi + UMP  (cytosol)
   Genes: k141_94303_2480_1155

8. Inosine 5'-triphosphate pyrophosphohydrolase, EC 3.6.1.23, 3.6.1.9, 3.6.1.19
   H2O + ITP -> 2 H+ + PPi + IMP  (cytosol)
   Genes: k141_94303_2480_1155

9. 2'-Deoxyguanosine 5'-triphosphate diphosphohydrolase, EC 3.6.1.23, 3.6.1.9, 3.6.1.19
   H2O + dGTP -> 2 H+ + PPi + dGMP  (cytosol)
   Genes: k141_94303_2480_1155

10. dUTP nucleotidohydrolase, EC 3.6.1.23, 3.6.1.9, 3.6.1.19
   H2O + dUTP -> 2 H+ + PPi + dUMP  (cytosol)
   Genes: k141_94303_2480_1155

11. 5,10-Methylenetetrahydrofolate:dUMP C-methyltransferase, EC 2.1.1.45
   5-10-Methylenetetrahydrofolate + dUMP -> dTMP + Dihydrofolate  (cytosol)
   Genes: k141_262475_4689_5483

12. XTP pyrophosphohydrolase, EC 3.6.1.23, 3.6.1.9, 3.6.1.19
   H2O + XTP -> 2 H+ + PPi + XMP  (cytosol)
   Genes: k141_94303_2480_1155

13. Deamino-NAD+ nucleotidohydrolase, EC 3.6.1.23, 3.6.1.9, 3.6.1.19
   H2O + Deamido-NAD -> AMP + 2 H+ + Nicotinate ribonucleotide  (cytosol)
   Genes: k141_94303_2480_1155

14. Dephospho-CoA nucleotidohydrolase, EC 3.6.1.23, 3.6.1.9, 3.6.1.19
   H2O + Dephospho-CoA -> AMP + 2 H+ + Phosphopantetheine  (cytosol)
   Genes: k141_94303_2480_1155

15. 2'-Deoxyinosine-5'-triphosphate pyrophosphohydrolase, EC 3.6.1.23, 3.6.1.9, 3.6.1.19
   H2O + dITP -> 2 H+ + PPi + dIMP  (cytosol)
   Genes: k141_94303_2480_1155

16. Dinucleotide nucleotidohydrolase, EC 3.6.1.23, 3.6.1.9, 3.6.1.19
   H2O + Dinucleotide -> 2 Mononucleotide  (cytosol)
   Genes: k141_94303_2480_1155

17. inosine triphosphate pyrophosphatase, EC 3.6.1.23, 3.6.1.9, 3.6.1.19
   H2O + 6-Thioinosine-5'-triphosphate -> H+ + PPi + 6-Thioinosine 5'-monophosphate  (cytosol)
   Genes: k141_94303_2480_1155

Genes: k141_94303_2480_1155, k141_262475_4689_5483